A KEGG organism pathway
Organism: Citricoccus sp. SGAir0253 (Prokaryotes > Bacteria > Actinomycetota > Citricoccus)
Derived from the reference map by orthology, which does not show that the pathway is active here.

Reaction sequence 1 (genes listed for only part of it):
(1) 3,4-Dihydroxyphenylacetate <=> 2-Hydroxy-5-carboxymethylmuconate semialdehyde. Reaction R03303. No gene is listed for this step.
(2) 2-Hydroxy-5-carboxymethylmuconate semialdehyde <=> 5-Carboxymethyl-2-hydroxymuconate. 2-Hydroxy-5-carboxymethylmuconate semialdehyde + NAD+ + H2O <=> 5-Carboxymethyl-2-hydroxymuconate + NADH + H+ (R04418, EC 1.2.1.60). Catalysed by 5-carboxymethyl-2-hydroxymuconic-semialdehyde dehydrogenase: hpaE (E7744_13785).
(3) 5-Carboxymethyl-2-hydroxymuconate => 5-Carboxy-2-oxohept-3-enedioate. Reaction R04379. No gene is listed for this step.
(4) 5-Carboxy-2-oxohept-3-enedioate => 2-Hydroxyhepta-2,4-dienedioate. 5-Carboxy-2-oxohept-3-enedioate <=> 2-Hydroxyhepta-2,4-dienedioate + CO2 (R04380, EC 4.1.1.68). Catalysed by 5-oxopent-3-ene-1,2,5-tricarboxylate decarboxylase / 2-hydroxyhepta-2,4-diene-1,7-dioate isomerase: E7744_13795.
(5) 2-Hydroxyhepta-2,4-dienedioate <=> 2-Oxohept-3-enedioate. 2-Oxohept-3-enedioate <=> 2-Hydroxyhepta-2,4-dienedioate (R04134, EC 5.3.3.-). Catalysed by 5-oxopent-3-ene-1,2,5-tricarboxylate decarboxylase / 2-hydroxyhepta-2,4-diene-1,7-dioate isomerase: E7744_13795.

Further reactions:
  L-Tyrosine <=> 3-(4-Hydroxyphenyl)pyruvate. L-Tyrosine + 2-Oxoglutarate <=> 3-(4-Hydroxyphenyl)pyruvate + L-Glutamate (R00734, EC 2.6.1.1, 2.6.1.9). Catalysed by aspartate aminotransferase: E7744_03885; histidinol-phosphate aminotransferase: E7744_10230.
  Maleylpyruvate <=> 3-Fumarylpyruvate (R03868, EC 5.2.1.4). Catalysed by maleylpyruvate isomerase: E7744_08315.
  4-Hydroxyphenylacetate => 3,4-Dihydroxyphenylacetate. 4-Hydroxyphenylacetate + Oxygen + NADH + H+ <=> 3,4-Dihydroxyphenylacetate + NAD+ + H2O (R02698, EC 1.14.14.9). Catalysed by 4-hydroxyphenylacetate 3-monooxygenase: E7744_15365.
  2-Hydroxyhepta-2,4-dienedioate => 2,4-Dihydroxyhept-2-enedioate. 2-Hydroxyhepta-2,4-dienedioate + H2O <=> 2,4-Dihydroxyhept-2-enedioate (R06897, EC 4.2.1.-). Catalysed by 2-oxo-hept-3-ene-1,7-dioate hydratase: E7744_13765.
  2,4-Dihydroxyhept-2-enedioate => Succinate semialdehyde. Succinate semialdehyde + Pyruvate <=> 2,4-Dihydroxyhept-2-enedioate (R01647, EC 4.1.2.52). Catalysed by 4-hydroxy-2-oxoheptanedioate aldolase: E7744_13760.
  Succinate semialdehyde => Succinate. Succinate semialdehyde + NAD+ + H2O <=> Succinate + NADH + H+ (R00713, EC 1.2.1.16). Catalysed by succinate-semialdehyde dehydrogenase / glutarate-semialdehyde dehydrogenase: E7744_00590, E7744_11075, E7744_13180.
  Succinate semialdehyde => Succinate. Succinate semialdehyde + NADP+ + H2O <=> Succinate + NADPH + H+ (R00714, EC 1.2.1.16, 1.2.1.79). Catalysed by succinate-semialdehyde dehydrogenase / glutarate-semialdehyde dehydrogenase: E7744_00590, E7744_11075, E7744_13180.
  2-Oxohept-3-enedioate => 2,4-Dihydroxyhept-2-enedioate. 2-Oxohept-3-enedioate + H2O <=> 2,4-Dihydroxyhept-2-enedioate (R04132, EC 4.2.1.-). Catalysed by 2-oxo-hept-3-ene-1,7-dioate hydratase: E7744_13765.
  3-Hydroxyphenylacetate => 3,4-Dihydroxyphenylacetate. 3-Hydroxyphenylacetate + Oxygen + NADH + H+ <=> 3,4-Dihydroxyphenylacetate + NAD+ + H2O (R03299, EC 1.14.14.9). Catalysed by 4-hydroxyphenylacetate 3-monooxygenase: E7744_15365.
  3,4-Dihydroxyphenylethyleneglycol <=> 3,4-Dihydroxymandelaldehyde. 3,4-Dihydroxyphenylethyleneglycol + NAD+ <=> 3,4-Dihydroxymandelaldehyde + NADH + H+ (R04880, EC 1.1.1.1). Catalysed by alcohol dehydrogenase, propanol-preferring: E7744_02335, adhP (E7744_13805), E7744_14385.

This pathway is Tyrosine metabolism - Citricoccus sp. SGAir0253.
KEGG pathway cig00350
Class: Metabolism > Amino acid metabolism
